A KEGG organism pathway
Organism: Helianthus annuus (common sunflower) (Eukaryotes > Plants > Eudicots > Daisy family)
Genes are placed on KEGG's reference pathway by orthology. The organism may not use every step.

## Reaction sequence 1
1) L-Glutamate => L-Glutamyl-tRNA(Glu). tRNA(Glu) + L-Glutamate + ATP <=> L-Glutamyl-tRNA(Glu) + Diphosphate + AMP (R05578, EC 6.1.1.17). Catalysed by glutamyl-tRNA synthetase: 110904518, 110929310.
2) L-Glutamyl-tRNA(Glu) => (S)-4-Amino-5-oxopentanoate. L-Glutamyl-tRNA(Glu) + NADPH + H+ <=> (S)-4-Amino-5-oxopentanoate + tRNA(Glu) + NADP+ (R04109, EC 1.2.1.70). Catalysed by glutamyl-tRNA reductase: 110883761, 110940197, 110941352.
3) (S)-4-Amino-5-oxopentanoate => 5-Aminolevulinate. 5-Aminolevulinate <=> (S)-4-Amino-5-oxopentanoate (R02272, EC 5.4.3.8). Catalysed by glutamate-1-semialdehyde 2,1-aminomutase: 110879944, 110910990, 110917840.
4) 5-Aminolevulinate => Porphobilinogen. 2 5-Aminolevulinate <=> Porphobilinogen + 2 H2O (R00036, EC 4.2.1.24). Catalysed by porphobilinogen synthase: 110920775.
5) Porphobilinogen => Hydroxymethylbilane. 4 Porphobilinogen + H2O <=> Hydroxymethylbilane + 4 Ammonia (R00084, EC 2.5.1.61). Catalysed by hydroxymethylbilane synthase: 110866015, 110941586.
6) Hydroxymethylbilane => Uroporphyrinogen III. Hydroxymethylbilane <=> Uroporphyrinogen III + H2O (R03165, EC 4.2.1.75). Catalysed by uroporphyrinogen-III synthase: 110879462, 110914275.
7) Uroporphyrinogen III => Coproporphyrinogen III. Uroporphyrinogen III <=> Coproporphyrinogen III + 4 CO2 (R03197, EC 4.1.1.37). Catalysed by uroporphyrinogen decarboxylase: 110904940, 110923153.
8) Coproporphyrinogen III => Protoporphyrinogen IX. Coproporphyrinogen III + Oxygen <=> Protoporphyrinogen IX + 2 CO2 + 2 H2O (R03220, EC 1.3.3.3). Catalysed by coproporphyrinogen III oxidase: 110930781.
9) Protoporphyrinogen IX => Protoporphyrin. Protoporphyrinogen IX + 3 Oxygen <=> Protoporphyrin + 3 Hydrogen peroxide (R03222, EC 1.3.3.4). Catalysed by protoporphyrinogen/coproporphyrinogen III oxidase: 110878421, 110884411.
10) Protoporphyrin => Heme. Protoporphyrin + Fe2+ <=> Heme + 2 H+ (R00310, EC 4.98.1.1). Catalysed by protoporphyrin/coproporphyrin ferrochelatase: 110899191, 110908466.

## Reaction sequence 2 (genes listed for only part of it)
1) L-Glutamyl-tRNA(Glu) => (S)-4-Amino-5-oxopentanoate. Reaction R04109 (110883761, 110940197, 110941352), as in step 2 of reaction sequence 1.
2) (S)-4-Amino-5-oxopentanoate => 5-Aminolevulinate. Reaction R02272 (110879944, 110910990, 110917840), as in step 3 of reaction sequence 1.
3) 5-Aminolevulinate => Porphobilinogen. Reaction R00036 (110920775), as in step 4 of reaction sequence 1.
4) Porphobilinogen => Hydroxymethylbilane. Reaction R00084 (110866015, 110941586), as in step 5 of reaction sequence 1.
5) Hydroxymethylbilane => Uroporphyrinogen III. Reaction R03165 (110879462, 110914275), as in step 6 of reaction sequence 1.
6) Uroporphyrinogen III => Coproporphyrinogen III. Reaction R03197 (110904940, 110923153), as in step 7 of reaction sequence 1.
7) Coproporphyrinogen III => Coproporphyrin III. Coproporphyrinogen III + 3 Oxygen <=> Coproporphyrin III + 3 Hydrogen peroxide (R04178, EC 1.3.3.15). Catalysed by protoporphyrinogen/coproporphyrinogen III oxidase: 110878421, 110884411.
8) Coproporphyrin III => Fe-coproporphyrin III. Fe-coproporphyrin III + 2 H+ <=> Coproporphyrin III + Fe2+ (R11329, EC 4.99.1.9). Catalysed by protoporphyrin/coproporphyrin ferrochelatase: 110899191, 110908466.
9) Fe-coproporphyrin III => Heme. Reaction R11522. No gene is listed for this step.

## Reaction sequence 3 (genes listed for only part of it)
1) L-Glutamyl-tRNA(Glu) => (S)-4-Amino-5-oxopentanoate. Reaction R04109 (110883761, 110940197, 110941352), as in step 2 of reaction sequence 1.
2) (S)-4-Amino-5-oxopentanoate => 5-Aminolevulinate. Reaction R02272 (110879944, 110910990, 110917840), as in step 3 of reaction sequence 1.
3) 5-Aminolevulinate => Porphobilinogen. Reaction R00036 (110920775), as in step 4 of reaction sequence 1.
4) Porphobilinogen => Hydroxymethylbilane. Reaction R00084 (110866015, 110941586), as in step 5 of reaction sequence 1.
5) Hydroxymethylbilane => Uroporphyrinogen III. Reaction R03165 (110879462, 110914275), as in step 6 of reaction sequence 1.
6) Uroporphyrinogen III => Precorrin 2. 2 S-Adenosyl-L-methionine + Uroporphyrinogen III <=> 2 S-Adenosyl-L-homocysteine + Precorrin 2 (R03194, EC 2.1.1.107). Catalysed by uroporphyrin-III C-methyltransferase: 110915010.
7) Precorrin 2 => Sirohydrochlorin. Reaction R03947. No gene is listed for this step.
8) Sirohydrochlorin => Siroheme. Siroheme + 2 H+ <=> Fe2+ + Sirohydrochlorin (R02864, EC 4.99.1.4). Catalysed by sirohydrochlorin ferrochelatase: 110923557.

## Further reactions
Uroporphyrinogen I => Coproporphyrinogen I. Uroporphyrinogen I <=> Coproporphyrinogen I + 4 CO2 (R04972, EC 4.1.1.37). Catalysed by uroporphyrinogen decarboxylase: 110904940, 110923153.
Protoporphyrin => Magnesium protoporphyrin. ATP + Protoporphyrin + Magnesium cation + H2O <=> ADP + Orthophosphate + Magnesium protoporphyrin + 2 H+ (R03877, EC 6.6.1.1). Catalysed by magnesium chelatase subunit H: 110884589, 110885253; magnesium chelatase subunit D: 110904389; magnesium chelatase subunit I: 110889547, 110921654.
Magnesium protoporphyrin => Magnesium protoporphyrin monomethyl ester. S-Adenosyl-L-methionine + Magnesium protoporphyrin <=> S-Adenosyl-L-homocysteine + Magnesium protoporphyrin monomethyl ester (R04237, EC 2.1.1.11). Catalysed by magnesium-protoporphyrin O-methyltransferase: 110879974, 110891268.
Magnesium protoporphyrin monomethyl ester => 13(1)-Hydroxy-magnesium-protoporphyrin IX 13-monomethyl ester. Magnesium protoporphyrin monomethyl ester + NADPH + H+ + Oxygen <=> 13(1)-Hydroxy-magnesium-protoporphyrin IX 13-monomethyl ester + NADP+ + H2O (R06265, EC 1.14.13.81). Catalysed by magnesium-protoporphyrin IX monomethyl ester (oxidative) cyclase: 110884853.
13(1)-Hydroxy-magnesium-protoporphyrin IX 13-monomethyl ester => 13(1)-Oxo-magnesium-protoporphyrin IX 13-monomethyl ester. 13(1)-Hydroxy-magnesium-protoporphyrin IX 13-monomethyl ester + NADPH + H+ + Oxygen <=> 13(1)-Oxo-magnesium-protoporphyrin IX 13-monomethyl ester + NADP+ + 2 H2O (R06266, EC 1.14.13.81). Catalysed by magnesium-protoporphyrin IX monomethyl ester (oxidative) cyclase: 110884853.
13(1)-Oxo-magnesium-protoporphyrin IX 13-monomethyl ester => Divinylprotochlorophyllide. 13(1)-Oxo-magnesium-protoporphyrin IX 13-monomethyl ester + NADPH + H+ + Oxygen <=> Divinylprotochlorophyllide + NADP+ + 2 H2O (R06267, EC 1.14.13.81). Catalysed by magnesium-protoporphyrin IX monomethyl ester (oxidative) cyclase: 110884853.
Protochlorophyllide => Chlorophyllide. Chlorophyllide + NADP+ <=> Protochlorophyllide + NADPH + H+ (R03845, EC 1.3.1.33). Catalysed by protochlorophyllide reductase: 110878761, 110889640, 110926339, 110941858.
Chlorophyllide => Chlorophyll a. Chlorophyllide + Phytyl diphosphate <=> Chlorophyll a + Diphosphate (R06284, EC 2.5.1.62). Catalysed by chlorophyll/bacteriochlorophyll a synthase: 110865767.
Chlorophyll a => Chlorophyllide. Chlorophyll a + H2O <=> Chlorophyllide + Phytol (R05618, EC 3.1.1.14). Catalysed by chlorophyllase: 110863854, 110864074, 110940214.
Chlorophyllide => 7(1)-Hydroxychlorophyllide a. Chlorophyllide + Oxygen + NADPH + H+ <=> 7(1)-Hydroxychlorophyllide a + H2O + NADP+ (R08203, EC 1.14.13.122). Catalysed by chlorophyllide a oxygenase: 110889494.
7(1)-Hydroxychlorophyllide a => Chlorophyllide b. 7(1)-Hydroxychlorophyllide a + Oxygen + NADPH + H+ <=> Chlorophyllide b + 2 H2O + NADP+ (R08204, EC 1.14.13.122). Catalysed by chlorophyllide a oxygenase: 110889494.
Chlorophyllide b => 7(1)-Hydroxychlorophyllide a. 7(1)-Hydroxychlorophyllide a + NAD+ <=> Chlorophyllide b + NADH + H+ (R08914, EC 1.1.1.294). Catalysed by chlorophyll(ide) b reductase: 110865589, 110886883, 110918628.
Chlorophyllide => Pheophorbide a. Chlorophyllide + 2 H+ <=> Pheophorbide a + Magnesium cation (R09033, EC 4.99.1.10). Catalysed by magnesium dechelatase: 110864360, 110864361, 110921816, 110941208.
Pheophorbide a => Red chlorophyll catabolite. Pheophorbide a + 2 Reduced ferredoxin + 2 H+ + Oxygen <=> Red chlorophyll catabolite + 2 Oxidized ferredoxin (R08921, EC 1.14.15.17). Catalysed by pheophorbide a oxygenase: 110890956.
Red chlorophyll catabolite => Primary fluorescent chlorophyll catabolite. Primary fluorescent chlorophyll catabolite + 2 Oxidized ferredoxin <=> Red chlorophyll catabolite + 2 Reduced ferredoxin + 2 H+ (R09032, EC 1.3.7.12). Catalysed by red chlorophyll catabolite reductase: 110909121.
Bacteriochlorophyllide b => Geranylgeranyl bacteriochlorophyllide b. Bacteriochlorophyllide b + Geranylgeranyl diphosphate <=> Geranylgeranyl bacteriochlorophyllide b + Diphosphate (R11517, EC 2.5.1.133). Catalysed by chlorophyll/bacteriochlorophyll a synthase: 110865767.
Geranylgeranyl bacteriochlorophyllide b => Bacteriochlorophyll b. Geranylgeranyl bacteriochlorophyllide b + 3 NADPH + 3 H+ <=> Bacteriochlorophyll b + 3 NADP+ (R11518, EC 1.3.1.111). Catalysed by geranylgeranyl diphosphate/geranylgeranyl-bacteriochlorophyllide a reductase: 110873825, 110879946, 110930151, 110941795.
Bacteriochlorophyllide a => Geranylgeranyl bacteriochlorophyllide a. Geranylgeranyl diphosphate + Bacteriochlorophyllide a <=> Geranylgeranyl bacteriochlorophyllide a + Diphosphate (R11514, EC 2.5.1.133). Catalysed by chlorophyll/bacteriochlorophyll a synthase: 110865767.
Geranylgeranyl bacteriochlorophyllide a => Bacteriochlorophyll a. Bacteriochlorophyll a + 3 NADP+ <=> Geranylgeranyl bacteriochlorophyllide a + 3 NADPH + 3 H+ (R11226, EC 1.3.1.111). Catalysed by geranylgeranyl diphosphate/geranylgeranyl-bacteriochlorophyllide a reductase: 110873825, 110879946, 110930151, 110941795.
Chlorophyllide b => 7(1)-Hydroxychlorophyllide a. 7(1)-Hydroxychlorophyllide a + NADP+ <=> Chlorophyllide b + NADPH + H+ (R08915, EC 1.1.1.294). Catalysed by chlorophyll(ide) b reductase: 110865589, 110886883, 110918628.
Chlorophyllide b => Chlorophyll b. Chlorophyllide b + Phytyl diphosphate <=> Chlorophyll b + Diphosphate (R09067, EC 2.5.1.62). Catalysed by chlorophyll/bacteriochlorophyll a synthase: 110865767.
Chlorophyll b => Chlorophyllide b. Chlorophyll b + H2O <=> Chlorophyllide b + Phytol (R09068, EC 3.1.1.14). Catalysed by chlorophyllase: 110863854, 110864074, 110940214.
Chlorophyll b => 7(1)-Hydroxychlorophyll a. 7(1)-Hydroxychlorophyll a + NAD+ <=> Chlorophyll b + NADH + H+ (R09069, EC 1.1.1.294). Catalysed by chlorophyll(ide) b reductase: 110865589, 110886883, 110918628.
Chlorophyll a => Pheophytin a. Chlorophyll a + 2 H+ <=> Pheophytin a + Magnesium cation (R08584, EC 4.99.1.10). Catalysed by magnesium dechelatase: 110864360, 110864361, 110921816, 110941208.
Chlorophyll b => 7(1)-Hydroxychlorophyll a. 7(1)-Hydroxychlorophyll a + NADP+ <=> Chlorophyll b + NADPH + H+ (R09070, EC 1.1.1.294). Catalysed by chlorophyll(ide) b reductase: 110865589, 110886883, 110918628.
Divinylprotochlorophyllide => Divinyl chlorophyllide a. Divinyl chlorophyllide a + NADP+ <=> Divinylprotochlorophyllide + NADPH + H+ (R06286, EC 1.3.1.33). Catalysed by protochlorophyllide reductase: 110878761, 110889640, 110926339, 110941858.
Divinyl chlorophyllide a => Chlorophyllide. Divinyl chlorophyllide a + NADPH + H+ <=> Chlorophyllide + NADP+ (R06272, EC 1.3.1.75). Catalysed by divinyl chlorophyllide a 8-vinyl-reductase: 110871637.
Divinylprotochlorophyllide => Protochlorophyllide. Divinylprotochlorophyllide + NADPH + H+ <=> Protochlorophyllide + NADP+ (R06896, EC 1.3.1.75). Catalysed by divinyl chlorophyllide a 8-vinyl-reductase: 110871637.
Fe2+ => Fe3+. Oxygen + 4 Fe2+ + 4 H+ <=> 4 Fe3+ + 2 H2O (R00078, EC 1.16.3.1). Catalysed by ferritin heavy chain: 110868985, 110872693, 110904870, 110915343, 110921373; frataxin: 110923051.
Biliverdin => (3Z)-Phytochromobilin. (3Z)-Phytochromobilin + 2 Oxidized ferredoxin <=> Biliverdin + 2 Reduced ferredoxin (R03678, EC 1.3.7.4). Catalysed by phytochromobilin:ferredoxin oxidoreductase: 110878838, 110930825.
Heme => Heme O. Heme + H2O + trans,trans-Farnesyl diphosphate <=> Heme O + Diphosphate (R07411, EC 2.5.1.141). Catalysed by heme o synthase: 110926293.
Heme O => Heme A. Heme O + H2O + 2 Acceptor <=> Heme A + 2 Reduced acceptor (R07412, EC 1.17.99.9). Catalysed by heme a synthase: 110890086, 110937053.
Heme => Biliverdin + Fe2+. Heme + 6 Reduced ferredoxin + 3 Oxygen + 6 H+ <=> Biliverdin + Fe2+ + CO + 6 Oxidized ferredoxin + 3 H2O (R11579, EC 1.14.15.20). Catalysed by heme oxygenase (biliverdin-producing, ferredoxin): 110877374, 110939884.

## Compounds on the reference map, across all species
L-Glutamate; Heme; Glycine; L-Threonine; Cobamide coenzyme; 5-Aminolevulinate; Bilirubin; Biliverdin; Cytochrome c; Cob(II)alamin; Siroheme; Cob(I)alamin; Porphobilinogen; Aquacob(III)alamin; Hydroxymethylbilane; Uroporphyrinogen III; Protoporphyrinogen IX; Hemoglobin; Chlorophyllide; Protoporphyrin; Precorrin 2; Uroporphyrin III; 4,5-Dioxopentanoate; Cyanocobalamin; Protochlorophyllide; L-Glutamyl-tRNA(Glu); Transferrin[Fe(II)]2; Dimethylbenzimidazole; Transferrin[Fe(III)]2; (R)-1-Aminopropan-2-ol; Coproporphyrinogen III; Aminoimidazole ribotide; Magnesium protoporphyrin; (S)-4-Amino-5-oxopentanoate; D-1-Aminopropan-2-ol O-phosphate; Magnesium protoporphyrin monomethyl ester; N1-(5-Phospho-alpha-D-ribosyl)-5,6-dimethylbenzimidazole; Chlorophyll a; Chlorophyll b; Uroporphyrinogen I; Uroporphyrin I; Coproporphyrinogen I; Coproporphyrin I; Coproporphyrin III; Precorrin 3A; Cobyrinate; Cobinamide; alpha-Ribazole; Coenzyme F430; Sirohydrochlorin; Apoferritin; Apotransferrin; Oxyhemoglobin; Myoglobin; Cytochrome a; Catalase; Peroxidase; (3Z)-Phycocyanobilin; Bilirubin beta-diglucuronide; L-Urobilinogen; I-Urobilinogen; D-Urobilinogen; L-Urobilin; Urobilin; D-Urobilin; Pheophytin a; Bacteriopheophytin; (3Z)-Phycoerythrobilin; (3Z)-Phytochromobilin; Precorrin 6Y; Precorrin 6X; Hydrogenobyrinate; Precorrin 3B; Precorrin 4; Precorrin 8X; Precorrin 5; Hydrogenobyrinate a,c diamide; Cob(II)yrinate a,c diamide; Cob(I)yrinate a,c diamide; Adenosyl cobyrinate a,c diamide; Adenosyl cobyrinate hexaamide; Adenosyl cobinamide; Adenosyl cobinamide phosphate; Adenosine-GDP-cobinamide; Bacteriochlorophyll a; Bacteriochlorophyll b; Cobalt-sirohydrochlorin; Cobalt-precorrin 4; Cobalt-precorrin 6; Cobalt-dihydro-precorrin 6; Cobalt-precorrin 8; 15,16-Dihydrobiliverdin; 13(1)-Hydroxy-magnesium-protoporphyrin IX 13-monomethyl ester; 13(1)-Oxo-magnesium-protoporphyrin IX 13-monomethyl ester; Divinylprotochlorophyllide; Divinyl chlorophyllide a; Divinylchlorophyll a; Zn-Bacteriochlorophyll a; L-Threonine O-3-phosphate; Fe2+; Fe3+; Heme A; Heme O; Cobalt-precorrin 5A; Cobalt-precorrin 5B; Cobalt-precorrin 7; 7(1)-Hydroxychlorophyllide a; Chlorophyllide b; Cobalt-factor III; Pheophorbide a; Red chlorophyll catabolite; Pyropheophorbide a; Primary fluorescent chlorophyll catabolite; 7(1)-Hydroxychlorophyll a; 3-Vinylbacteriochlorophyllide a; 3-Hydroxyethylbacteriochlorophyllide a; 3-Hydroxyethylchlorophyllide a; Bacteriochlorophyllide a; Bacteriochlorophyllide b; 8-Ethyl-12-methyl-3-vinylbacteriochlorophyllide d; Bacteriochlorophyllide d; Bacteriochlorophyllide c; Bacteriochlorophyll d; Bacteriochlorophyll c; Ferritin; 5-Oxo-delta-bilirubin; Geranylgeranyl bacteriochlorophyllide a; Fe-coproporphyrin III; 8,12-Diethyl-3-vinylbacteriochlorophyllide d; 12-Ethyl-8-propyl-3-vinylbacteriochlorophyllide d; 12-Ethyl-8-isobutyl-3-vinylbacteriochlorophyllide d; 8-Ethyl-12-methylbacteriochlorophyllide d; 8,12-Diethylbacteriochlorophyllide d; 12-Ethyl-8-propylbacteriochlorophyllide d; 12-Ethyl-8-isobutylbacteriochlorophyllide d; Geranylgeranyl bacteriochlorophyllide b; Nickel-sirohydrochlorin; Nickel-sirohydrochlorin a,c-diamide; 15,17(3)-Seco-F430-17(3)-acid; Bacteriochlorophyllide e; Biliverdin-IX-delta; Biliverdin-IX-beta; 5-Hydroxybenzimidazole; 12,18-Didecarboxysiroheme; Dihydro-heme d1; Heme d1; 5-Methoxybenzimidazole; 5-Methoxy-6-methylbenzimidazole

This pathway is Porphyrin metabolism - Helianthus annuus (common sunflower).
KEGG pathway han00860
Class: Metabolism > Metabolism of cofactors and vitamins

Porphyrins are a group of chemical compounds with the backbone ring structure consisting of four linked pyrrole units. Metal complexes of porphyrins, as well as those of corrinoids with the one-carbon shorter ring structure, play important biological roles. They include iron-containing heme, magnesium-containing chlorophyll, nickel-containing coenzyme F430 and cobalt-containing cobamide (such as vitamin B12 coenzyme) as shown in this map.

## Modules complete in this genome
Heme biosynthesis, plants and bacteria, glutamate => heme (M00121)

## Related pathways
Purine metabolism; Alanine, aspartate and glutamate metabolism; Glycine, serine and threonine metabolism; Riboflavin metabolism
